UMP biosynthesis via salvage pathway in Mycetocola zhadangensis

Class: Pyrimidine metabolism. Proteins placed by automatic annotation (unreviewed entries).

Sub-pathway: UMP from uracil
Step 1 of 1: uracil phosphoribosyltransferase (EC 2.4.2.9). Genes: upp (D9V28_15290, A0A3L7ISF1)
  UMP + diphosphate = 5-phospho-alpha-D-ribose 1-diphosphate + uracil [RHEA:13017]
